A KEGG organism pathway
Organism: Nitrosococcus oceani (Prokaryotes > Bacteria > other Gammaproteobacteria > Nitrosococcus)
Derived from the reference map by orthology, which does not show that the pathway is active here.

Interactions and regulation (reference wiring, genes placed by orthology)
Noc_2800 [ptsI] activates Noc_2799 [ptsH] by phosphorylation.
Noc_2799 [ptsH] activates Noc_2798 [manXa] by phosphorylation.
Noc_2798 [manXa] is linked to D-Mannose 6-phosphate (relation type not given).
D-Mannose is linked to Noc_2798 [manXa] (relation type not given).
Nitrogen is linked to Noc_2795 [ptsN] (relation type not given).

Genes
Noc_2800: phosphoenolpyruvate--protein phosphotransferase [K08483; EC 2.7.3.9]
Noc_2799: Phosphoryl transfer system, HPr [K02784]
Noc_2798: PTS system fructose subfamily IIA component [K02793; EC 2.7.1.191]
Noc_1552: Phosphoenolpyruvate-protein phosphotransferase [K08484; EC 2.7.3.9]
Noc_2795: PTS IIA-like nitrogen-regulatory protein PtsN [K02806; EC 2.7.1.-]

Name of this pathway: Phosphotransferase system (PTS) - Nitrosococcus oceani
KEGG pathway noc02060
Class: Environmental Information Processing > Membrane transport

The phosphoenolpyruvate (PEP)-dependent phosphotransferase system (PTS) is a major mechanism used by bacteria for uptake of carbohydrates, particularly hexoses, hexitols, and disaccharides, where the source of energy is from PEP. The PTS consists of two general components, enzyme I (EI) and histidine phosphocarrier protein (HPr), and of membrane-bound sugar specific permeases (enzymes II). Each enzyme II (EII) complex consists of one or two hydrophobic integral membrane domains (domains C and D) and two hydrophilic domains (domains A and B). EII complexes may exist as distinct proteins or as a single multidomain protein. The PTS catalyzes the uptake of carbohydrates and their conversion into their respective phosphoesters during transport. There are four successive phosphoryl transfers in the PTS. Initial autophosphorylation of EI, using PEP as a substrate, is followed by transfer of the phosphoryl group from EI to HPr. EIIA catalyzes the self-phosphoryl transfer from HPr after which the phosphoryl group is transferred to histidine or cysteine residues of EIIB. The sugar is transported through the membrane-bound EIIC and is phosphorylated by the appropriate sugar-specific EIIB.
